A KEGG organism pathway
Organism: Prunus avium (sweet cherry) (Eukaryotes > Plants > Eudicots > Rose family)
Genes are placed on KEGG's reference pathway by orthology. The organism may not use every step.

## Reactions
* 2-Oxo-3-hydroxy-4-phosphobutanoate <=> O-Phospho-4-hydroxy-L-threonine. O-Phospho-4-hydroxy-L-threonine + 2-Oxoglutarate <=> 2-Oxo-3-hydroxy-4-phosphobutanoate + L-Glutamate (R05085, EC 2.6.1.52). Catalysed by phosphoserine aminotransferase: 110747207, 110754756.
* Pyridoxine phosphate => Pyridoxal phosphate. Pyridoxine phosphate + Oxygen <=> Hydrogen peroxide + Pyridoxal phosphate (R00278, EC 1.4.3.5). Catalysed by pyridoxamine 5'-phosphate oxidase: 110757641; pyridoxal 5'-phosphate synthase / NAD(P)H-hydrate epimerase: 110751994.
* D-Ribose 5-phosphate + D-Glyceraldehyde 3-phosphate + L-Glutamine => Pyridoxal phosphate. D-Ribose 5-phosphate + D-Glyceraldehyde 3-phosphate + L-Glutamine <=> Pyridoxal phosphate + L-Glutamate + 3 H2O + Orthophosphate (R10089, EC 4.3.3.6). Catalysed by pyridoxal 5'-phosphate synthase pdxS subunit: RSR4 (110747844), 110758692, PDX1.2 (110769513), 110770492; pyridoxal 5'-phosphate synthase pdxT subunit: PDX2 (110771339).
* O-Phospho-4-hydroxy-L-threonine => 4-Hydroxy-L-threonine. O-Phospho-4-hydroxy-L-threonine + H2O <=> 4-Hydroxy-L-threonine + Orthophosphate (R05086, EC 4.2.3.1). Catalysed by threonine synthase: 110749211, 110759482.
* Pyridoxine <=> Pyridoxal. Pyridoxine + NADP+ <=> Pyridoxal + NADPH + H+ (R01708, EC 1.1.1.65). Catalysed by pyridoxine 4-dehydrogenase: PLR1 (110749591).
* Pyridoxal => Pyridoxal phosphate. ATP + Pyridoxal <=> ADP + Pyridoxal phosphate (R00174, EC 2.7.1.35). Catalysed by pyridoxine kinase: SOS4 (110755112).
* Pyridoxal phosphate => Pyridoxal. Pyridoxal phosphate + H2O <=> Pyridoxal + Orthophosphate (R00173, EC 3.1.3.74). Catalysed by pyridoxal phosphate phosphatase PHOSPHO2: 110744806, 110748872, 110751000, 110769866, 110769868.
* Pyridoxine <=> Pyridoxal. Pyridoxine + Oxygen <=> Pyridoxal + Hydrogen peroxide (R01711, EC 1.4.3.5). Catalysed by pyridoxamine 5'-phosphate oxidase: 110757641; pyridoxal 5'-phosphate synthase / NAD(P)H-hydrate epimerase: 110751994.
* Pyridoxine => Pyridoxine phosphate. ATP + Pyridoxine <=> ADP + Pyridoxine phosphate (R01909, EC 2.7.1.35). Catalysed by pyridoxine kinase: SOS4.
* Pyridoxine phosphate => Pyridoxine. Pyridoxine + Orthophosphate <=> Pyridoxine phosphate + H2O (R01911, EC 3.1.3.74). Catalysed by pyridoxal phosphate phosphatase PHOSPHO2: 110744806, 110748872, 110751000, 110769866, 110769868.
* Pyridoxamine phosphate => Pyridoxal phosphate. Pyridoxamine phosphate + H2O + Oxygen <=> Pyridoxal phosphate + Ammonia + Hydrogen peroxide (R00277, EC 1.4.3.5). Catalysed by pyridoxamine 5'-phosphate oxidase: 110757641; pyridoxal 5'-phosphate synthase / NAD(P)H-hydrate epimerase: 110751994.
* Pyridoxamine <=> Pyridoxal. Pyridoxamine + H2O + Oxygen <=> Pyridoxal + Ammonia + Hydrogen peroxide (R01710, EC 1.4.3.5). Catalysed by pyridoxamine 5'-phosphate oxidase: 110757641; pyridoxal 5'-phosphate synthase / NAD(P)H-hydrate epimerase: 110751994.
* Pyridoxamine => Pyridoxamine phosphate. ATP + Pyridoxamine <=> ADP + Pyridoxamine phosphate (R02493, EC 2.7.1.35). Catalysed by pyridoxine kinase: SOS4.
* Pyridoxamine phosphate => Pyridoxamine. Pyridoxamine + Orthophosphate <=> Pyridoxamine phosphate + H2O (R02494, EC 3.1.3.74). Catalysed by pyridoxal phosphate phosphatase PHOSPHO2: 110744806, 110748872, 110751000, 110769866, 110769868.

Name of this pathway: Vitamin B6 metabolism - Prunus avium (sweet cherry)
KEGG pathway pavi00750
Class: Metabolism > Metabolism of cofactors and vitamins

## Modules complete in this genome
* Pyridoxal phosphate biosynthesis, R5P + glyceraldehyde-3P + glutamine => pyridoxal-P (M00916)
